AGORA2 Enterococcus flavescens ERR2221217: Glutathione metabolism
Organism: Enterococcus flavescens ERR2221217
4 reactions and 6 genes.

- L-cysteinylglycine + Water → L-cysteine + Glycine in the cytosol. Alanyl Aminopeptidase (Cys-Gly) (EC 3.4.11.1, 3.4.11.2, 3.4.11.23, 3.4.13.-, 3.4.13.18), encoded by (ERR2221217.contigs.RAST.CDS.1077 or ERR2221217.contigs.RAST.CDS.1703) or ERR2221217.contigs.RAST.CDS.2722 or ERR2221217.contigs.RAST.CDS.858.
- ATP + L-cysteine + L-glutamate → ADP + gamma-L-Glutamyl-L-cysteine + proton + hydrogenphosphate in the cytosol. Gamma-Glutamylcysteine Synthetase (EC 6.3.2.2), encoded by ERR2221217.contigs.RAST.CDS.3343.
- ATP + gamma-L-Glutamyl-L-cysteine + Glycine → ADP + Reduced glutathione + proton + hydrogenphosphate in the cytosol. Glutathione Synthetase (EC 6.3.2.3), encoded by ERR2221217.contigs.RAST.CDS.3343.
- 2 Reduced glutathione + Nicotinamide adenine dinucleotide phosphate ⇌ Oxidized glutathione + proton + Nicotinamide adenine dinucleotide phosphate - reduced in the cytosol. glutathione disulfide reductase (EC 1.8.1.7), encoded by ERR2221217.contigs.RAST.CDS.492.